CDP-diacylglycerol biosynthesis in Microbacterium oleivorans

Class: Phospholipid metabolism. Proteins placed by automatic annotation (unreviewed entries).

Sub-pathway: CDP-diacylglycerol from sn-glycerol 3-phosphate
Step 3 of 3: phosphatidate cytidylyltransferase (EC 2.7.7.41). Genes: BW34_00480 (A0A031G007)
  a 1,2-diacyl-sn-glycero-3-phosphate + CTP + H(+) = a CDP-1,2-diacyl-sn-glycerol + diphosphate [RHEA:16229]
